Organism: Brachypodius melanocephalos. Proteins placed by automatic annotation (unreviewed entries).

Sub-pathway: protein N(6)-(lipoyl)lysine from lipoate
Step 2 of 2: lipoyl amidotransferase (EC 2.3.1.200). Genes: Lipt1 (BRAATR_R01399, A0A7K7MM71)
  N(6)-[(R)-lipoyl]-L-lysyl-[glycine-cleavage complex H protein] + L-lysyl-[lipoyl-carrier protein] = L-lysyl-[glycine-cleavage complex H protein] + N(6)-[(R)-lipoyl]-L-lysyl-[lipoyl-carrier protein] [RHEA:16413]
  (R)-lipoyl-5'-AMP + L-lysyl-[lipoyl-carrier protein] = N(6)-[(R)-lipoyl]-L-lysyl-[lipoyl-carrier protein] + AMP + 2 H(+) [RHEA:20473]

Pathway: protein lipoylation via exogenous pathway (protein modification) in Brachypodius melanocephalos.
